# Integrated stress response (ISR) signaling pathway - Ficedula albicollis (collared flycatcher)
KEGG pathway fab04156
Organism: Ficedula albicollis (collared flycatcher) (Eukaryotes > Animals > Birds > Passeriformes)
Derived from the reference map by orthology, which does not show that the pathway is active here.
Class: Cellular Processes > Cell growth and death

Genes:
* HSPA5 (101812124): heat shock protein family A (Hsp70) member 5 [K09490; EC 5.6.1.10]
* EIF2AK3 (101814539): eukaryotic translation initiation factor 2 alpha kinase 3 [K08860; EC 2.7.11.1]
* EIF2AK2 (101807308): eukaryotic translation initiation factor 2 alpha kinase 2 [K16195; EC 2.7.11.1]
* EIF2AK4 (101814670): eukaryotic translation initiation factor 2 alpha kinase 4 [K16196; EC 2.7.11.1]
* GABARAPL1 (101806792): GABA type A receptor associated protein like 1 [K08341]
* GABARAPL2 (101814814): GABA type A receptor associated protein like 2 [K08341]
* HSP90AB1 (101814465): heat shock protein 90 alpha family class B member 1 [K04079]
* HSP90AA1 (101820609): heat shock protein 90 alpha family class A member 1 [K04079]
* CHCHD2 (101810828): coiled-coil-helix-coiled-coil-helix domain containing 2 [K22758]
* OMA1 (101815724): OMA1 zinc metallopeptidase [K23010; EC 3.4.24.-]
* DELE1 (101817942): KIAA0141 ortholog [K29051]
* LONP1 (101814383): lon peptidase 1, mitochondrial [K08675; EC 3.4.21.53]
* EIF2AK1 (101814759): eukaryotic translation initiation factor 2 alpha kinase 1 [K16194; EC 2.7.11.1]
* EIF2S1 (101817143): eukaryotic translation initiation factor 2 subunit alpha [K03237]
* EIF2S2 (101807851): eukaryotic translation initiation factor 2 subunit beta [K03238]
* EIF2S3 (101809161): eukaryotic translation initiation factor 2 subunit gamma [K03242]
* EIF2B1 (101822004): eukaryotic translation initiation factor 2B subunit alpha [K03239]
* EIF2B2 (101806486): eukaryotic translation initiation factor 2B subunit beta [K03754]
* EIF2B3 (101818792): eukaryotic translation initiation factor 2B subunit gamma [K03241]
* EIF2B4 (101809293): eukaryotic translation initiation factor 2B subunit delta [K03680]
* EIF2B5 (101819051): eukaryotic translation initiation factor 2B subunit epsilon [K03240]
* trnM(cat) (16027865): tRNA-Met [K14230]
* PPP1R15B (101813509): protein phosphatase 1 regulatory subunit 15B [K17558]
* PPP1CA (101810420): protein phosphatase 1 catalytic subunit alpha [K06269; EC 3.1.3.16]
* PPP1CB (101813100): protein phosphatase 1 catalytic subunit beta [K06269; EC 3.1.3.16]
* PPP1CC (107603979): protein phosphatase 1 catalytic subunit gamma [K06269; EC 3.1.3.16]
* ATF4 (101814204): activating transcription factor 4 [K04374]
* ATF3 (101818446): activating transcription factor 3 [K09032]
* TNFRSF10A (101816790): tumor necrosis factor receptor superfamily member 10A [K04722]
* 101820140: tumor necrosis factor receptor superfamily member 23-like [K04722]
* PMAIP1 (107604289): phorbol-12-myristate-13-acetate-induced protein 1 [K10131]
* HSPA9 (101811923): heat shock protein family A (Hsp70) member 9 [K04043]
* HSPD1 (101806114): heat shock protein family D (Hsp60) member 1 [K04077; EC 5.6.1.7]
* GRB10 (101812622): growth factor receptor bound protein 10 [K20064]
* DDIT4 (101806557): DNA damage inducible transcript 4 [K08270]
* MTOR (101820693): mechanistic target of rapamycin [K07203; EC 2.7.11.1]
* RPTOR (101813847): regulatory associated protein of MTOR complex 1 [K07204]
* 101816087: DEP domain-containing mTOR-interacting protein-like [K20402]
* DEPTOR (101817130): DEP domain containing MTOR interacting protein [K20402]
* MLST8 (101808937): MTOR associated protein, LST8 homolog [K08266]
* TELO2 (101815735): telomere maintenance 2 [K11137]
* TTI1 (101809621): TELO2 interacting protein 1 [K20403]
* CHAC2 (101818703): ChaC cation transport regulator homolog 2 [K07232; EC 4.3.2.7]
* CHAC1 (101819680): ChaC glutathione specific gamma-glutamylcyclotransferase 1 [K07232; EC 4.3.2.7]
